Alanine, aspartate and glutamate metabolism - Phycisphaera mikurensis
KEGG pathway phm00250
Organism: Phycisphaera mikurensis (Prokaryotes > Bacteria > Planctomycetota > Phycisphaera)
The steps and any description are KEGG's general ones. This genome's genes are matched to them by orthology.
Class: Metabolism > Amino acid metabolism

Reactions
* L-Glutamate <=> Ammonia + 2-Oxoglutarate. L-Glutamate + NAD+ + H2O <=> 2-Oxoglutarate + Ammonia + NADH + H+ (R00243, EC 1.4.1.3). Catalysed by glutamate dehydrogenase (NAD(P)+): PSMK_12610.
* L-Glutamate <=> Ammonia + 2-Oxoglutarate. L-Glutamate + NADP+ + H2O <=> 2-Oxoglutarate + Ammonia + NADPH + H+ (R00248, EC 1.4.1.13, 1.4.1.3). Catalysed by glutamate dehydrogenase (NAD(P)+): PSMK_12610; glutamate synthase (NADPH) large chain: gltB (PSMK_26210); glutamate synthase (NADPH) small chain: gltD (PSMK_20440), gltD (PSMK_26200).
* L-Glutamine + 2-Oxoglutarate => L-Glutamate. 2 L-Glutamate + NADP+ <=> L-Glutamine + 2-Oxoglutarate + NADPH + H+ (R00114, EC 1.4.1.13). Catalysed by glutamate synthase (NADPH) large chain: gltB; glutamate synthase (NADPH) small chain: gltD.
* L-Glutamate => L-Glutamine. ATP + L-Glutamate + Ammonia <=> ADP + Orthophosphate + L-Glutamine (R00253, EC 6.3.1.2). Catalysed by glutamine synthetase: glnII (PSMK_17810), glnA (PSMK_05880), PSMK_13240.
* L-Glutamine => Ammonia + L-Glutamate. L-Glutamine + H2O <=> L-Glutamate + Ammonia (R00256, EC 3.5.1.2, 6.3.5.5). Catalysed by glutaminase: glsA (PSMK_03800); carbamoyl-phosphate synthase large subunit: carB (PSMK_11090); carbamoyl-phosphate synthase small subunit: carA (PSMK_04770); phosphoribosylformylglycinamidine synthase subunit PurQ / glutaminase: purQ (PSMK_20130).
* L-Glutamine => Carbamoyl phosphate. 2 ATP + L-Glutamine + HCO3- + H2O <=> 2 ADP + Orthophosphate + L-Glutamate + Carbamoyl phosphate (R00575, EC 6.3.5.5). Catalysed by carbamoyl-phosphate synthase large subunit: carB; carbamoyl-phosphate synthase small subunit: carA.
* L-Glutamine => D-Glucosamine 6-phosphate. L-Glutamine + D-Fructose 6-phosphate <=> L-Glutamate + D-Glucosamine 6-phosphate (R00768, EC 2.6.1.16). Catalysed by glutamine---fructose-6-phosphate transaminase (isomerizing): glmS (PSMK_10170).
* L-Glutamine => 5-Phosphoribosylamine. 5-Phosphoribosylamine + Diphosphate + L-Glutamate <=> L-Glutamine + 5-Phospho-alpha-D-ribose 1-diphosphate + H2O (R01072, EC 2.4.2.14). Catalysed by amidophosphoribosyltransferase: purF (PSMK_17440).
* L-Alanine => Pyruvate. L-Alanine + Glyoxylate <=> Pyruvate + Glycine (R00369, EC 2.6.1.44). Catalysed by alanine-glyoxylate transaminase / serine-glyoxylate transaminase / serine-pyruvate transaminase: PSMK_30680.
* L-Aspartate <=> Oxaloacetate. L-Aspartate + 2-Oxoglutarate <=> Oxaloacetate + L-Glutamate (R00355, EC 2.6.1.1). Catalysed by aspartate aminotransferase: aspC (PSMK_20790).
* L-Aspartate => Oxaloacetate. L-Aspartate + H2O + Oxygen <=> Oxaloacetate + Ammonia + Hydrogen peroxide (R00357, EC 1.4.3.16). Catalysed by L-aspartate oxidase: nadB (PSMK_22770).
* L-Aspartate <=> L-Asparagine. ATP + L-Aspartate + L-Glutamine + H2O <=> AMP + Diphosphate + L-Asparagine + L-Glutamate (R00578, EC 6.3.5.4). Catalysed by asparagine synthase (glutamine-hydrolysing): PSMK_22260.
* L-Aspartate => N6-(1,2-Dicarboxyethyl)-AMP. GTP + IMP + L-Aspartate <=> GDP + Orthophosphate + N6-(1,2-Dicarboxyethyl)-AMP (R01135, EC 6.3.4.4). Catalysed by adenylosuccinate synthase: purA (PSMK_01010).
* N6-(1,2-Dicarboxyethyl)-AMP => Fumarate. N6-(1,2-Dicarboxyethyl)-AMP <=> Fumarate + AMP (R01083, EC 4.3.2.2). Catalysed by adenylosuccinate lyase: purB (PSMK_15990).
* L-Aspartate => N-(L-Arginino)succinate. ATP + L-Citrulline + L-Aspartate <=> AMP + Diphosphate + N-(L-Arginino)succinate (R01954, EC 6.3.4.5). Catalysed by argininosuccinate synthase: argG (PSMK_17560).
* N-(L-Arginino)succinate => Fumarate. N-(L-Arginino)succinate <=> Fumarate + L-Arginine (R01086, EC 4.3.2.1). Catalysed by argininosuccinate lyase: argH (PSMK_17240).
